Organism: Kitasatospora kifunensis. Proteins placed by automatic annotation (unreviewed entries).

Sub-pathway: FAD from FMN
Step 1 of 1: FAD synthase (EC 2.7.7.2); riboflavin kinase (EC 2.7.1.26). Genes: FHR34_002279 (A0A7W7R0Q4)
  FMN + ATP + H(+) = FAD + diphosphate [RHEA:17237]
  riboflavin + ATP = FMN + ADP + H(+) [RHEA:14357]

Pathway: FAD biosynthesis (cofactor biosynthesis) in Kitasatospora kifunensis.
